Phosphatidylethanolamine biosynthesis in Anopheles darlingi

Class: Phospholipid metabolism. Proteins placed by automatic annotation (unreviewed entries).

Sub-pathway: phosphatidylethanolamine from CDP-diacylglycerol
Step 2 of 2: phosphatidylserine decarboxylase (EC 4.1.1.65). Genes: ADAC009256 (A0A087ZIK7)
  a 1,2-diacyl-sn-glycero-3-phospho-L-serine + H(+) = a 1,2-diacyl-sn-glycero-3-phosphoethanolamine + CO2 [RHEA:20828]

Not placed at a step:
Other members. Genes: ADAC006398 (W5JD01)
